A KEGG organism pathway
Organism: Phytobacter ursingii (Prokaryotes > Bacteria > Enterobacteria > Phytobacter)
Derived from the reference map by orthology, which does not show that the pathway is active here.

## Genes
  AB182_22845: aspartate racemase [K01779; EC 5.1.1.13]

## Compounds on the reference map, across all species
L-Serine; Viomycin; Bleomycin B2; Microcystin LR; Gramicidin S; Pristinamycin IA; Mycosubtilin; Tyrocidine; Fengycin; Surfactin; Lichenysin D; Iturin A; Bacillomycin D; Syringomycin; Bacitracin A; Aminomalonyl-[acp]; Colibactin

This pathway is Nonribosomal peptide structures - Phytobacter ursingii.
KEGG pathway kin01054
Class: Metabolism > Metabolism of terpenoids and polyketides
